Organism: Physcomitrium patens
Source: MapMan bin assignment (MapMan 3, cosmoss V1.6)

Genes assigned to this bin (7):
Pp1s118_234V6.1, Pp1s118_234V6.2, Pp1s234_46V6.1, Pp1s275_19V6.1, Pp1s27_140V6.1, Pp1s347_36V6.1, Pp1s68_291V6.1

MapMan bin: secondary metabolism > unspecified
Identifier: 16.99
Parent bin: secondary metabolism
